Aromatic amino acid biosynthesis in Poriferisphaera corsica KS4

Genome GCF_007747445.1 (Planctomycetota); 19 of 23 orthologous groups present.

- AroGA, 3-deoxy-D-arabino-heptulosonate 7-phosphate (DAHP) synthase (COG2876; EC 2.5.1.54): KS4_RS11725 (WP_145078195.1, 349 aa)
- AroG1, 3-deoxy-D-arabino-heptulosonate 7-phosphate (DAHP) synthase (COG0722; EC 2.5.1.54): KS4_RS16035 (WP_145080526.1, 354 aa)
- AroB, 3-dehydroquinate synthetase (COG0337; EC 4.2.3.4): KS4_RS12915 (WP_145078823.1, 365 aa)
- AroD, 3-dehydroquinate dehydratase (COG0710; EC 4.2.1.10): KS4_RS14780 (WP_234698812.1, 525 aa)
- AroE, Shikimate 5-dehydrogenase (COG0169; EC 1.1.1.25): KS4_RS14780 (WP_234698812.1, 525 aa)
- AroK, Shikimate kinase (COG0703; EC 2.7.1.71): KS4_RS08370 (WP_200761717.1, 177 aa)
- AroA, 5-enolpyruvylshikimate-3-phosphate synthase (COG0128; EC 2.5.1.19): KS4_RS10365 (WP_200761154.1, 462 aa)
- AroC, Chorismate synthase (COG0082; EC 4.2.3.5): KS4_RS09080 (WP_145077234.1, 361 aa)
- PheA, Chorismate mutase (COG1605; EC 5.4.99.5): KS4_RS09015 (WP_145077212.1, 369 aa)
- PheA2, Prephenate dehydratase (COG0077; EC 4.2.1.51): KS4_RS09015 (WP_145077212.1, 369 aa)
- TyrA, Prephenate dehydrogenase (COG0287; EC 1.3.1.12): KS4_RS07915 (WP_145076808.1, 286 aa)
- TrpE, Anthranilate/para-aminobenzoate synthases component I (COG0147): KS4_RS07460 (WP_145076640.1, 532 aa), KS4_RS08095 (WP_145076865.1, 487 aa)
- PabA, Anthranilate/para-aminobenzoate synthase component II (glutamine amidotransferase) (COG0512): KS4_RS03475 (WP_234698849.1, 198 aa)
- TrpD, Anthranilate phosphoribosyltransferase glycosyltransferase domain (COG0547; EC 2.4.2.18): KS4_RS01020 (WP_145073336.1, 351 aa)
- TrpF, Phosphoribosylanthranilate isomerase (COG0135; EC 5.3.1.24): KS4_RS06395 (WP_145076223.1, 226 aa)
- TrpC, Indole-3-glycerol phosphate synthase (COG0134; EC 4.1.1.48): KS4_RS11560 (WP_145078139.1, 268 aa)
- TrpA, Tryptophan synthase alpha chain (COG0159; EC 4.2.1.20): KS4_RS10475 (WP_145077742.1, 273 aa)
- TrpB, Tryptophan synthase beta chain (COG0133; EC 4.2.1.20): KS4_RS10005 (WP_145077568.1, 407 aa)
- TrpB2, Predicted alternative tryptophan synthase beta-subunit (paralog of TrpB) (COG1350; EC 4.2.1.20): KS4_RS01230 (WP_145073437.1, 459 aa)
Not found in this genome: AroG2 (COG3200), AroQ (COG0757), AroK2 (COG1685), AroH (COG4401)
